L-proline biosynthesis in Botryotinia calthae

Class: Amino-acid biosynthesis. Proteins placed by automatic annotation (unreviewed entries).

Sub-pathway: L-glutamate 5-semialdehyde from L-glutamate
Step 2 of 2: glutamate-5-semialdehyde dehydrogenase (EC 1.2.1.41). Genes: BOTCAL_0550g00040 (A0A4Y8CKT3)
  L-glutamate 5-semialdehyde + phosphate + NADP(+) = L-glutamyl 5-phosphate + NADPH + H(+) [RHEA:19541]

Sub-pathway: L-glutamate 5-semialdehyde from L-ornithine
Step 1 of 1: ornithine aminotransferase (EC 2.6.1.13). Genes: BOTCAL_0649g00020 (A0A4Y8CHY0)
  a 2-oxocarboxylate + L-ornithine = L-glutamate 5-semialdehyde + an L-alpha-amino acid [RHEA:13877]

Sub-pathway: L-proline from L-glutamate 5-semialdehyde
Step 1 of 1: pyrroline-5-carboxylate reductase (EC 1.5.1.2). Genes: BOTCAL_0028g00230 (A0A4Y8DDW6)
  L-proline + NADP(+) = (S)-1-pyrroline-5-carboxylate + NADPH + 2 H(+) [RHEA:14109]
